# Carbohydrate metabolism > nucleotide sugar biosynthesis > UDP-D-galacturonic acid biosynthesis > UDP-D-glucuronic acid 4-epimerase

Organism: Anthoceros agrestis
Source: MapMan bin assignment (PLAZA 5.0)

Genes assigned to this bin (2):
- AagrBONN_evm.TU.Sc2ySwM_362.1900
- AagrBONN_evm.TU.Sc2ySwM_228.5245

Identifier: 3.13.4.1
Parent bin: Carbohydrate metabolism > nucleotide sugar biosynthesis > UDP-D-galacturonic acid biosynthesis
